lipoate biosynthesis and incorporation I

Organism: Eutrema salsugineum
Source: EsalsugineumCyc enzyme list, placed on PMN pathways by enzyme name (computationally predicted pathway/genome database)

Reactions in order:
1. an octanoyl-[acp] + a [lipoyl-carrier protein]-L-lysine => a [lipoyl-carrier protein] N6-octanoyl-L-lysine + a soluble [acyl-carrier protein] + H+ (EC 2.3.1.181; RXN0-947)
   enzyme: octanoyl transferase, encoded by THHALV10025943M.G, THHALV10009297M.G
2. 2 S-adenosyl-L-methionine + a [lipoyl-carrier protein] N6-octanoyl-L-lysine + an [Fe-S] cluster scaffold protein carrying a [4Fe-4S]+2 cluster + 6 H+ + 2 reduced ferredoxin [iron-sulfur] cluster => a [lipoyl-carrier protein]-N6-[(R)-dihydrolipoyl]-L-lysine + 2 5'-deoxyadenosine + 2 L-methionine + an [Fe-S] cluster scaffold protein + 2 S2- + 4 Fe2+ + 2 oxidized ferredoxin [iron-sulfur] cluster (EC 2.8.1.8; RXN0-949)
   enzyme: lipoyl synthase, encoded by THHALV10013747M.G, THHALV10002016M.G

Genes (4): THHALV10025943M.G, THHALV10009297M.G, THHALV10013747M.G, THHALV10002016M.G

Identifier: PWY0-501
Pathway class: Lipoate Biosynthesis and Salvage
Linked pathways: an octanoyl-[acp] -> palmitate biosynthesis II (bacteria and plants); an octanoyl-[acp] -> palmitate biosynthesis II (bacteria and plants)
Evidence in the reference record: experimental

Summary (from the reference record of this pathway):
In Arabidopsis, elements of the pathway for lipoate biosynthesis appear to be present in both chloroplasts and mitochondria [PMID 12062419]. Lipoate synthase is found in both of these organelles [PMID 9808738, 12062419]. There is also evidence that octanoyl-ACP is produced in spinach [PMID 1988450] and pea [PMID 10671542].
